# Pentose and glucuronate interconversions - Psychromonas sp. CNPT3
KEGG pathway psy00040
Organism: Psychromonas sp. CNPT3 (Prokaryotes > Bacteria > other Gammaproteobacteria > Psychromonas)
Genes are placed on KEGG's reference pathway by orthology. The organism may not use every step.
Class: Metabolism > Carbohydrate metabolism

## Glucuronate degradation, glucuronate => pyruvate + glyceraldehyde-3P (module M00061, complete in this genome)
(1) D-Glucuronate <=> D-Fructuronate (R01482, EC 5.3.1.12). Catalysed by glucuronate isomerase: PCNPT3_06910.
(2) D-Fructuronate <=> D-Mannonate. D-Mannonate + NAD+ <=> D-Fructuronate + NADH + H+ (R02454, EC 1.1.1.57). Catalysed by fructuronate reductase: PCNPT3_06915.
(3) D-Mannonate <=> 2-Dehydro-3-deoxy-D-gluconate. D-Mannonate <=> 2-Dehydro-3-deoxy-D-gluconate + H2O (R05606, EC 4.2.1.8). Catalysed by mannonate dehydratase: PCNPT3_06940.
(4) 2-Dehydro-3-deoxy-D-gluconate <=> 2-Dehydro-3-deoxy-6-phospho-D-gluconate. ATP + 2-Dehydro-3-deoxy-D-gluconate <=> ADP + 2-Dehydro-3-deoxy-6-phospho-D-gluconate (R01541, EC 2.7.1.45). Catalysed by 2-dehydro-3-deoxygluconokinase: PCNPT3_00580.
(5) 2-Dehydro-3-deoxy-6-phospho-D-gluconate <=> Pyruvate + D-Glyceraldehyde 3-phosphate. 2-Dehydro-3-deoxy-6-phospho-D-gluconate <=> D-Glyceraldehyde 3-phosphate + Pyruvate (R05605, EC 4.1.2.14). Catalysed by 2-dehydro-3-deoxyphosphogluconate aldolase / (4S)-4-hydroxy-2-oxoglutarate aldolase: PCNPT3_00585.

## Further reactions
* UDP-glucose <=> UDP-glucuronate. UDP-glucose + H2O + 2 NAD+ <=> UDP-glucuronate + 2 NADH + 2 H+ (R00286, EC 1.1.1.22). Catalysed by UDPglucose 6-dehydrogenase: PCNPT3_11680.
* D-Glucose 1-phosphate => UDP-glucose. UTP + D-Glucose 1-phosphate <=> Diphosphate + UDP-glucose (R00289, EC 2.7.7.9). Catalysed by UTP--glucose-1-phosphate uridylyltransferase: PCNPT3_03960.
* D-Galacturonate <=> D-Tagaturonate (R01983, EC 5.3.1.12). Catalysed by glucuronate isomerase: PCNPT3_06910.
* 5-Dehydro-4-deoxy-D-glucuronate <=> (4S)-4,6-Dihydroxy-2,5-dioxohexanoate (R04383, EC 5.3.1.17). Catalysed by 4-deoxy-L-threo-5-hexosulose-uronate ketol-isomerase: PCNPT3_10315.
* 2-Dehydro-3-deoxy-D-gluconate <=> (4S)-4,6-Dihydroxy-2,5-dioxohexanoate. 2-Dehydro-3-deoxy-D-gluconate + NAD+ <=> (4S)-4,6-Dihydroxy-2,5-dioxohexanoate + NADH + H+ (R01542, EC 1.1.1.127). Catalysed by 2-dehydro-3-deoxy-D-gluconate 5-dehydrogenase: PCNPT3_00570.
* D-Ribulose 5-phosphate <=> D-Xylulose 5-phosphate (R01529, EC 5.1.3.1). Catalysed by ribulose-phosphate 3-epimerase: PCNPT3_12685.

## Modules complete in this genome
* Glucuronate degradation, glucuronate => pyruvate + glyceraldehyde-3P (M00061)
